# Peptidoglycan biosynthesis - Sulfitobacter donghicola
KEGG pathway sdo00550
Organism: Sulfitobacter donghicola (Prokaryotes > Bacteria > Alphaproteobacteria > Sulfitobacter)
Derived from the reference map by orthology, which does not show that the pathway is active here.
Class: Metabolism > Glycan biosynthesis and metabolism

Peptidoglycan is a macromolecule made of long aminosugar strands cross-linked by short peptides. It forms the cell wall in bacteria surrounding the cytoplasmic membrane. The glycan strands are typically comprised of repeating N-acetylglucosamine (GlcNAc) and N-acetylmuramic acid (MurNAc) disaccharides. Each MurNAc is linked to a peptide of three to five amino acid residues. Disaccharide subunits are first assembled on the cytoplasmic side of the bacterial membrane on a polyisoprenoid anchor (lipid I and II). Polymerization of disaccharide subunits by transglycosylases and cross-linking of glycan strands by transpeptidases occur on the other side of the membrane. Bacterial cell wall biosynthesis inhibitors form a major class of antibiotics.

[Reactions]
  UDP-N-acetyl-alpha-D-glucosamine => UDP-N-acetyl-3-(1-carboxyvinyl)-D-glucosamine. Phosphoenolpyruvate + UDP-N-acetyl-alpha-D-glucosamine <=> UDP-N-acetyl-3-(1-carboxyvinyl)-D-glucosamine + Orthophosphate (R00660, EC 2.5.1.7). Catalysed by UDP-N-acetylglucosamine 1-carboxyvinyltransferase: murA (SD1155_00205), SD1155_00330.
  UDP-N-acetyl-3-(1-carboxyvinyl)-D-glucosamine => UDP-N-acetylmuramate. UDP-N-acetylmuramate + NAD+ <=> UDP-N-acetyl-3-(1-carboxyvinyl)-D-glucosamine + NADH + H+ (R03191, EC 1.3.1.98). Catalysed by UDP-N-acetylmuramate dehydrogenase: SD1155_06465.
  UDP-N-acetylmuramate => UDP-N-acetylmuramoyl-L-alanine. ATP + UDP-N-acetylmuramate + L-Alanine <=> ADP + Orthophosphate + UDP-N-acetylmuramoyl-L-alanine (R03193, EC 6.3.2.8). Catalysed by UDP-N-acetylmuramate--alanine ligase: SD1155_10730.
  UDP-N-acetylmuramoyl-L-alanine => UDP-N-acetylmuramoyl-L-alanyl-D-glutamate. ATP + UDP-N-acetylmuramoyl-L-alanine + D-Glutamate <=> ADP + Orthophosphate + UDP-N-acetylmuramoyl-L-alanyl-D-glutamate (R02783, EC 6.3.2.9). Catalysed by UDP-N-acetylmuramoylalanine--D-glutamate ligase: SD1155_08075.
  UDP-N-acetylmuramoyl-L-alanyl-D-glutamate => UDP-N-acetylmuramoyl-L-alanyl-gamma-D-glutamyl-L-lysine. ATP + UDP-N-acetylmuramoyl-L-alanyl-D-glutamate + L-Lysine <=> ADP + Orthophosphate + UDP-N-acetylmuramoyl-L-alanyl-gamma-D-glutamyl-L-lysine (R02786, EC 6.3.2.7). Catalysed by UDP-N-acetylmuramoyl-L-alanyl-D-glutamate-L-lysine ligase: SD1155_07410.
  UDP-N-acetylmuramoyl-L-alanyl-gamma-D-glutamyl-L-lysine + D-Alanyl-D-alanine => UDPMurNAc(oyl-L-Ala-D-gamma-Glu-L-Lys-D-Ala-D-Ala). ATP + UDP-N-acetylmuramoyl-L-alanyl-gamma-D-glutamyl-L-lysine + D-Alanyl-D-alanine <=> ADP + Orthophosphate + UDPMurNAc(oyl-L-Ala-D-gamma-Glu-L-Lys-D-Ala-D-Ala) (R04573, EC 6.3.2.10). Catalysed by UDP-N-acetylmuramoyl-tripeptide--D-alanyl-D-alanine ligase: SD1155_00120.
  UDPMurNAc(oyl-L-Ala-D-gamma-Glu-L-Lys-D-Ala-D-Ala) + di-trans,poly-cis-Undecaprenyl phosphate => MurAc(oyl-L-Ala-D-gamma-Glu-L-Lys-D-Ala-D-Ala)-diphospho-undecaprenol. UDPMurNAc(oyl-L-Ala-D-gamma-Glu-L-Lys-D-Ala-D-Ala) + di-trans,poly-cis-Undecaprenyl phosphate <=> UMP + MurAc(oyl-L-Ala-D-gamma-Glu-L-Lys-D-Ala-D-Ala)-diphospho-undecaprenol (R05629, EC 2.7.8.13). Catalysed by phospho-N-acetylmuramoyl-pentapeptide-transferase: SD1155_08070.
  Undecaprenyl-diphospho-N-acetylmuramoyl-(N-acetylglucosamine)-L-alanyl-gamma-D-glutamyl-L-lysyl-D-alanyl-D-alanine => Undecaprenyl-diphospho-N-acetylmuramoyl-(N-acetylglucosamine)-L-alanyl-D-isoglutaminyl-L-lysyl-D-alanyl-D-alanine. ATP + Undecaprenyl-diphospho-N-acetylmuramoyl-(N-acetylglucosamine)-L-alanyl-gamma-D-glutamyl-L-lysyl-D-alanyl-D-alanine + Ammonia <=> ADP + Orthophosphate + Undecaprenyl-diphospho-N-acetylmuramoyl-(N-acetylglucosamine)-L-alanyl-D-isoglutaminyl-L-lysyl-D-alanyl-D-alanine (R05030, EC 6.3.5.13). Catalysed by lipid II isoglutaminyl synthase (glutamine-hydrolysing): SD1155_11470; lipid II isoglutaminyl synthase (glutamine-hydrolysing): SD1155_11475.
  Undecaprenyl-diphospho-N-acetylmuramoyl-(N-acetylglucosamine)-L-alanyl-D-isoglutaminyl-L-lysyl-D-alanyl-D-alanine => Undecaprenyl-diphospho-N-acetylmuramoyl-(N-acetylglucosamine)-L-alanyl-D-isoglutaminyl-L-lysyl-(glycyl)-D-alanyl-D-alanine. Glycyl-tRNA(Gly) + Undecaprenyl-diphospho-N-acetylmuramoyl-(N-acetylglucosamine)-L-alanyl-D-isoglutaminyl-L-lysyl-D-alanyl-D-alanine <=> tRNA(Gly) + Undecaprenyl-diphospho-N-acetylmuramoyl-(N-acetylglucosamine)-L-alanyl-D-isoglutaminyl-L-lysyl-(glycyl)-D-alanyl-D-alanine (R08776, EC 2.3.2.16). Catalysed by peptidoglycan pentaglycine glycine transferase (the first glycine): SD1155_00950.
  Undecaprenyl-diphospho-N-acetylmuramoyl-(N-acetylglucosamine)-L-alanyl-D-isoglutaminyl-L-lysyl-(glycyl)-D-alanyl-D-alanine => Undecaprenyl-diphospho-N-acetylmuramoyl-(N-acetylglucosamine)-L-alanyl-D-isoglutaminyl-L-lysyl-(glycyl)3-D-alanyl-D-alanine. 2 Glycyl-tRNA(Gly) + Undecaprenyl-diphospho-N-acetylmuramoyl-(N-acetylglucosamine)-L-alanyl-D-isoglutaminyl-L-lysyl-(glycyl)-D-alanyl-D-alanine <=> 2 tRNA(Gly) + Undecaprenyl-diphospho-N-acetylmuramoyl-(N-acetylglucosamine)-L-alanyl-D-isoglutaminyl-L-lysyl-(glycyl)3-D-alanyl-D-alanine (R08777, EC 2.3.2.17). Catalysed by peptidoglycan pentaglycine glycine transferase (the second and third glycine): SD1155_09025.
  Undecaprenyl-diphospho-N-acetylmuramoyl-(N-acetylglucosamine)-L-alanyl-D-isoglutaminyl-L-lysyl-(glycyl)3-D-alanyl-D-alanine => Undecaprenyl-diphospho-N-acetylmuramoyl-(N-acetylglucosamine)-L-alanyl-D-isoglutaminyl-L-lysyl-(glycyl)5-D-alanyl-D-alanine. 2 Glycyl-tRNA(Gly) + Undecaprenyl-diphospho-N-acetylmuramoyl-(N-acetylglucosamine)-L-alanyl-D-isoglutaminyl-L-lysyl-(glycyl)3-D-alanyl-D-alanine <=> 2 tRNA(Gly) + Undecaprenyl-diphospho-N-acetylmuramoyl-(N-acetylglucosamine)-L-alanyl-D-isoglutaminyl-L-lysyl-(glycyl)5-D-alanyl-D-alanine (R08778, EC 2.3.2.18). Catalysed by peptidoglycan pentaglycine glycine transferase (the fourth and fifth glycine): SD1155_09030.
  Undecaprenyl-diphospho-N-acetylmuramoyl-(N-acetylglucosamine)-L-alanyl-gamma-D-glutamyl-L-lysyl-(L-alanyl)-D-alanyl-D-alanine => Undecaprenyl-diphospho-N-acetylmuramoyl-(N-acetylglucosamine)-L-alanyl-gamma-D-glutamyl-L-lysyl-(L-alanyl-L-alanyl)-D-alanyl-D-alanine. L-Alanyl-tRNA + Undecaprenyl-diphospho-N-acetylmuramoyl-(N-acetylglucosamine)-L-alanyl-gamma-D-glutamyl-L-lysyl-(L-alanyl)-D-alanyl-D-alanine <=> tRNA(Ala) + Undecaprenyl-diphospho-N-acetylmuramoyl-(N-acetylglucosamine)-L-alanyl-gamma-D-glutamyl-L-lysyl-(L-alanyl-L-alanyl)-D-alanyl-D-alanine (R08780, EC 2.3.2.-). Catalysed by alanine adding enzyme: SD1155_04360.
  UDP-N-acetylmuramoyl-L-alanyl-gamma-D-glutamyl-meso-2,6-diaminopimelate + D-Alanyl-D-alanine => UDP-N-acetylmuramoyl-L-alanyl-D-glutamyl-6-carboxy-L-lysyl-D-alanyl-D-alanine. ATP + UDP-N-acetylmuramoyl-L-alanyl-gamma-D-glutamyl-meso-2,6-diaminopimelate + D-Alanyl-D-alanine <=> ADP + Orthophosphate + UDP-N-acetylmuramoyl-L-alanyl-D-glutamyl-6-carboxy-L-lysyl-D-alanyl-D-alanine (R04617, EC 6.3.2.10). Catalysed by UDP-N-acetylmuramoyl-tripeptide--D-alanyl-D-alanine ligase: SD1155_00120.
  UDP-N-acetylmuramoyl-L-alanyl-D-glutamyl-6-carboxy-L-lysyl-D-alanyl-D-alanine + di-trans,poly-cis-Undecaprenyl phosphate => Undecaprenyl-diphospho-N-acetylmuramoyl-L-alanyl-D-glutamyl-meso-2,6-diaminopimeloyl-D-alanyl-D-alanine. UDP-N-acetylmuramoyl-L-alanyl-D-glutamyl-6-carboxy-L-lysyl-D-alanyl-D-alanine + di-trans,poly-cis-Undecaprenyl phosphate <=> UMP + Undecaprenyl-diphospho-N-acetylmuramoyl-L-alanyl-D-glutamyl-meso-2,6-diaminopimeloyl-D-alanyl-D-alanine (R05630, EC 2.7.8.13). Catalysed by phospho-N-acetylmuramoyl-pentapeptide-transferase: SD1155_08070.
  UDP-N-acetyl-3-(1-carboxyvinyl)-D-glucosamine => UDP-N-acetylmuramate. UDP-N-acetylmuramate + NADP+ <=> UDP-N-acetyl-3-(1-carboxyvinyl)-D-glucosamine + NADPH + H+ (R03192, EC 1.3.1.98). Catalysed by UDP-N-acetylmuramate dehydrogenase: SD1155_06465.
  D-Alanine <=> D-Alanyl-D-alanine. ATP + 2 D-Alanine <=> ADP + Orthophosphate + D-Alanyl-D-alanine (R01150, EC 6.3.2.4). Catalysed by D-alanine-D-alanine ligase: SD1155_00125.
  di-trans,poly-cis-Undecaprenol => di-trans,poly-cis-Undecaprenyl phosphate. ATP + di-trans,poly-cis-Undecaprenol <=> ADP + di-trans,poly-cis-Undecaprenyl phosphate (R05626, EC 2.7.1.66). Catalysed by undecaprenol kinase: SD1155_09930.
  trans,trans-Farnesyl diphosphate => di-trans,poly-cis-Undecaprenyl diphosphate. trans,trans-Farnesyl diphosphate + 8 Isopentenyl diphosphate <=> di-trans,poly-cis-Undecaprenyl diphosphate + 8 Diphosphate (R06447, EC 2.5.1.31). Catalysed by undecaprenyl diphosphate synthase: SD1155_08460.
  di-trans,poly-cis-Undecaprenyl diphosphate => di-trans,poly-cis-Undecaprenyl phosphate. di-trans,poly-cis-Undecaprenyl diphosphate + H2O <=> di-trans,poly-cis-Undecaprenyl phosphate + Orthophosphate (R05627, EC 3.6.1.27). Catalysed by undecaprenyl-diphosphatase: SD1155_06205; undecaprenyl-diphosphatase: SD1155_09240.

[Other genes on the map]
  SD1155_09375: transglycosylase [K05366; EC 2.4.99.28, 3.4.16.4]
  SD1155_05985: DUF1958 domain-containing protein [K07258; EC 3.4.16.4]
  SD1155_03515: DUF1958 domain-containing protein [K07258; EC 3.4.16.4]
  SD1155_03500: D-alanyl-D-alanine carboxypeptidase [K07260; EC 3.4.17.14]
  SD1155_10685: penicillin-binding protein [K12551; EC 2.4.99.28]
  SD1155_11390: glycosyltransferase [K04478; EC 2.4.99.28]
  SD1155_08065: PASTA domain-containing protein [K12552; EC 3.4.-.-]
  SD1155_09845: penicillin-binding protein 2 [K12553; EC 3.4.-.-]

[Compounds on the reference map, across all species]
UDP-N-acetyl-alpha-D-glucosamine; D-Alanine; trans,trans-Farnesyl diphosphate; UDP-N-acetylmuramoyl-L-alanyl-D-glutamate; D-Alanyl-D-alanine; UDP-N-acetylmuramate; UDP-N-acetylmuramoyl-L-alanine; di-trans,poly-cis-Undecaprenyl diphosphate; UDP-N-acetyl-3-(1-carboxyvinyl)-D-glucosamine; UDPMurNAc(oyl-L-Ala-D-gamma-Glu-L-Lys-D-Ala-D-Ala); MurAc(oyl-L-Ala-D-gamma-Glu-L-Lys-D-Ala-D-Ala)-diphospho-undecaprenol; UDP-N-acetylmuramoyl-L-alanyl-gamma-D-glutamyl-meso-2,6-diaminopimelate; UDP-N-acetylmuramoyl-L-alanyl-D-glutamyl-6-carboxy-L-lysyl-D-alanyl-D-alanine; UDP-N-acetylmuramoyl-L-alanyl-gamma-D-glutamyl-L-lysine; Undecaprenyl-diphospho-N-acetylmuramoyl-(N-acetylglucosamine)-L-alanyl-gamma-D-glutamyl-L-lysyl-D-alanyl-D-alanine; Undecaprenyl-diphospho-N-acetylmuramoyl-(N-acetylglucosamine)-L-alanyl-D-isoglutaminyl-L-lysyl-D-alanyl-D-alanine; Undecaprenyl-diphospho-N-acetylmuramoyl-(N-acetylglucosamine)-L-alanyl-D-isoglutaminyl-L-lysyl-(glycyl)5-D-alanyl-D-alanine; Crosslinked peptidoglycan; Undecaprenyl-diphospho-N-acetylmuramoyl-L-alanyl-D-glutamyl-meso-2,6-diaminopimeloyl-D-alanyl-D-alanine; Undecaprenyl-diphospho-N-acetylmuramoyl-(N-acetylglucosamine)-L-alanyl-D-glutamyl-meso-2,6-diaminopimeloyl-D-alanyl-D-alanine; Undecaprenyl-diphospho-N-acetylmuramoyl-(N-acetylglucosamine)-L-alanyl-D-isoglutaminyl-L-lysyl-(glycyl)-D-alanyl-D-alanine; Undecaprenyl-diphospho-N-acetylmuramoyl-(N-acetylglucosamine)-L-alanyl-D-isoglutaminyl-L-lysyl-(glycyl)3-D-alanyl-D-alanine; Undecaprenyl-diphospho-N-acetylmuramoyl-(N-acetylglucosamine)-L-alanyl-gamma-D-glutamyl-L-lysyl-(L-alanyl-L-alanyl)-D-alanyl-D-alanine; Undecaprenyl-diphospho-N-acetylmuramoyl-(N-acetylglucosamine)-L-alanyl-gamma-D-glutamyl-L-lysyl-(L-alanyl)-D-alanyl-D-alanine; di-trans,poly-cis-Undecaprenyl phosphate; di-trans,poly-cis-Undecaprenol; UDP-N-acetyl-alpha-D-muramoyl-L-alanyl-L-glutamate

[Related pathways]
  D-Amino acid metabolism; Amino sugar and nucleotide sugar metabolism; Terpenoid backbone biosynthesis
